A KEGG organism pathway
Organism: Pseudopropionibacterium propionicum (Prokaryotes > Bacteria > Actinomycetota > Arachnia)
Genes are placed on KEGG's reference pathway by orthology. The organism may not use every step.

Genes
  mfd (HMPREF9154_0586): transcription-repair coupling factor [K03723; EC 5.6.2.4]
  uvrA (HMPREF9154_1892): excinuclease ABC, A subunit [K03701]
  uvrB (HMPREF9154_1896): excinuclease ABC, B subunit [K03702]
  uvrC (HMPREF9154_1057): excinuclease ABC, C subunit [K03703]
  HMPREF9154_1522: UvrD/REP helicase [K03657; EC 5.6.2.4]
  pcrA (HMPREF9154_2116): ATP-dependent DNA helicase PcrA [K03657; EC 5.6.2.4]
  HMPREF9154_1940: HRDC domain protein [K03657; EC 5.6.2.4]
  polA (HMPREF9154_1906): DNA polymerase I, thermostable [K02335; EC 2.7.7.7]
  ligA (HMPREF9154_1868): DNA ligase (NAD+) [K01972; EC 6.5.1.2]

This pathway is Nucleotide excision repair - Pseudopropionibacterium propionicum.
KEGG pathway ppc03420
Class: Genetic Information Processing > Replication and repair

Nucleotide excision repair (NER) is a mechanism to recognize and repair bulky DNA damage caused by compounds, environmental carcinogens, and exposure to UV-light. In humans hereditary defects in the NER pathway are linked to at least three diseases: xeroderma pigmentosum (XP), Cockayne syndrome (CS), and trichothiodystrophy (TTD). The repair of damaged DNA involves at least 30 polypeptides within two different sub-pathways of NER known as transcription-coupled repair (TCR-NER) and global genome repair (GGR-NER). TCR refers to the expedited repair of lesions located in the actively transcribed strand of genes by RNA polymerase II (RNAP II). In GGR-NER the first step of damage recognition involves XPC-hHR23B complex together with XPE complex (in prokaryotes, uvrAB complex). The following steps of GGR-NER and TCR-NER are similar.
